DLK2
Organism: Pan troglodytes

Receptors in cell-cell communication lists:
- NOTCH1: listed by ConnectomeDB2025; inferred from the human pair; PMID 21419176